DNA damage response > DNA repair polymerase activities > DNA polymerase zeta heterodimer > processivity subunit REV7
Eragrostis curvula, MapMan bin assignment (PLAZA 5.0)

Identifier: 14.2.6.2
Parent bin: DNA damage response > DNA repair polymerase activities > DNA polymerase zeta heterodimer

Genes assigned to this bin (1):
- EJB05_47957
